Organism: Populus trichocarpa
Source: MapMan bin assignment (PLAZA 5.0)

Genes assigned to this bin (1):
- LOC7466453 (replication factor C subunit 3)

MapMan bin: Cell cycle organisation > DNA replication > elongation > DNA-tracking platform > PCNA sliding clamp loader complex > component RFC5
Identifier: 13.2.3.4.2.5
Parent bin: Cell cycle organisation > DNA replication > elongation > DNA-tracking platform > PCNA sliding clamp loader complex
